Organism: Punica granatum
Source: MapMan bin assignment (PLAZA 5.0)

Ion-chelate reductase (10):
PGR102G1669, PGR042G0566, PGR142G3572, PGR042G3318, PGR142G2765, PGR142G2562, PGR044G2752, PGR042G0592, PGR042G0937, PGR142G1709

MapMan bin: Nutrient uptake > metal homeostasis > reduction-based strategy uptake
Identifier: 25.4.1
Parent bin: Nutrient uptake > metal homeostasis
Child terms with annotated genes: Nutrient uptake > metal homeostasis > reduction-based strategy uptake > metal ion-chelate reductase (FRO) (10)
